Pathway: Pentose and glucuronate interconversions - Acidipropionibacterium jensenii
KEGG pathway aji00040
Organism: Acidipropionibacterium jensenii (Prokaryotes > Bacteria > Actinomycetota > Acidipropionibacterium)
Derived from the reference map by orthology, which does not show that the pathway is active here.
Only part of this genome's gene assignments is listed here.
Class: Metabolism > Carbohydrate metabolism

Reactions:
  UDP-glucose <=> UDP-glucuronate. UDP-glucose + H2O + 2 NAD+ <=> UDP-glucuronate + 2 NADH + 2 H+ (R00286, EC 1.1.1.22). Catalysed by UDPglucose 6-dehydrogenase: C0Z10_09290.
  Xylitol <=> D-Xylulose. Xylitol + NAD+ <=> D-Xylulose + NADH + H+ (R01896, EC 1.1.1.14). Catalysed by L-iditol 2-dehydrogenase: C0Z10_09175.
  D-Glucose 1-phosphate => UDP-glucose. UTP + D-Glucose 1-phosphate <=> Diphosphate + UDP-glucose (R00289, EC 2.7.7.9). Catalysed by UTP--glucose-1-phosphate uridylyltransferase: C0Z10_10020.
  D-Ribulose 5-phosphate <=> D-Xylulose 5-phosphate (R01529, EC 5.1.3.1). Catalysed by ribulose-phosphate 3-epimerase: rpe (C0Z10_06495).
  D-Ribulose <=> D-Ribulose 5-phosphate. ATP + D-Ribulose <=> ADP + D-Ribulose 5-phosphate (R01526, EC 2.7.1.16). Catalysed by L-ribulokinase: C0Z10_09130.
  L-Ribulose <=> L-Ribulose 5-phosphate. ATP + L-Ribulose <=> ADP + L-Ribulose 5-phosphate (R02439, EC 2.7.1.16). Catalysed by L-ribulokinase: C0Z10_09130.
  L-Ribulose 5-phosphate <=> D-Xylulose 5-phosphate (R05850, EC 5.1.3.4). Catalysed by L-ribulose-5-phosphate 4-epimerase: C0Z10_09125.
